A KEGG organism pathway
Organism: Mycobacterium lentiflavum (Prokaryotes > Bacteria > Actinomycetota > Mycobacterium)
Projected from a reference pathway through KEGG orthologs, so not all of it need apply to this organism.

Interactions and regulation (reference wiring, genes placed by orthology)
  MJO58_20125 [MMAB] activates Cob(II)alamin by binding.
  Cobamide coenzyme activates mutA/scpA.
  Cobamide coenzyme binds meaB.
  meaB binds mutA/scpA.

Genes
  MJO58_20125: cob(I)yrinic acid a,c-diamide adenosyltransferase [K00798; EC 2.5.1.17]
  meaB (MJO58_11525): methylmalonyl Co-A mutase-associated GTPase MeaB [K07588; EC 3.6.5.-]
  meaB (MJO58_23900): methylmalonyl Co-A mutase-associated GTPase MeaB [K07588; EC 3.6.5.-]
  mutA (MJO58_11515): methylmalonyl-CoA mutase small subunit [K01847; EC 5.4.99.2]
  scpA (MJO58_11520): methylmalonyl-CoA mutase [K01847; EC 5.4.99.2]
  metH (MJO58_16070): methionine synthase [K00548; EC 2.1.1.13]

The pathway described above: Cobalamin transport and metabolism - Mycobacterium lentiflavum
KEGG pathway mlw04980
Class: Organismal Systems > Digestive system
